Cytoskeleton organisation > actin and tubulin folding > Prefoldin co-chaperone complex > component PFD6
Medicago truncatula, MapMan bin assignment (PLAZA 5.0)

Identifier: 20.3.2.6
Parent bin: Cytoskeleton organisation > actin and tubulin folding > Prefoldin co-chaperone complex

Genes assigned to this bin (1):
- Medtr5g055650
